Fatty acid biosynthesis in Luteibacter anthropi

Class: Lipid metabolism. Proteins placed by automatic annotation (unreviewed entries).

Member: enoyl-[acyl-carrier-protein] reductase (NADH) (EC 1.3.1.9); trans-2-enoyl-CoA reductase (NAD(+)) (EC 1.3.1.44). Genes: fabV (HBF25_06465, A0A7X5ZHT3)
  a 2,3-saturated acyl-[ACP] + NAD(+) = a (2E)-enoyl-[ACP] + NADH + H(+) [RHEA:10240]
  a 2,3-saturated acyl-CoA + NAD(+) = a (2E)-enoyl-CoA + NADH + H(+) [RHEA:18177]
Member: 3-oxoacyl-[acyl-carrier-protein] reductase (EC 1.1.1.100). Genes: fabG (HBF25_06185, A0A7X5U8R2)
  a (3R)-hydroxyacyl-[ACP] + NADP(+) = a 3-oxoacyl-[ACP] + NADPH + H(+) [RHEA:17397]
Member: beta-ketoacyl-[acyl-carrier-protein] synthase I (EC 2.3.1.41); beta-ketoacyl-[acyl-carrier-protein] synthase II (EC 2.3.1.179). Genes: fabF (HBF25_06175, A0A7X5U8W8)
  a fatty acyl-[ACP] + malonyl-[ACP] + H(+) = a 3-oxoacyl-[ACP] + holo-[ACP] + CO2 [RHEA:22836]
  (9Z)-hexadecenoyl-[ACP] + malonyl-[ACP] + H(+) = 3-oxo-(11Z)-octadecenoyl-[ACP] + holo-[ACP] + CO2 [RHEA:55040]
Other members. Genes: HBF25_02330 (A0A7X5U7A2), acpP (HBF25_06180, A0A7X5U8X4), HBF25_10360 (A0A7X5UAP1), HBF25_17660 (A0A7X5UD01), HBF25_10500 (A0A7X5ZIK2)
